Organism: Methylococcus geothermalis. Proteins placed by automatic annotation (unreviewed entries).

Sub-pathway: L-seryl-tRNA(Sec) from L-serine and tRNA(Sec)
Step 1 of 1: serine--tRNA ligase (EC 6.1.1.11). Genes: serS (GNH96_07290, A0A858Q7N5)
  tRNA(Ser) + L-serine + ATP = L-seryl-tRNA(Ser) + AMP + diphosphate + H(+) [RHEA:12292]
  tRNA(Sec) + L-serine + ATP = L-seryl-tRNA(Sec) + AMP + diphosphate + H(+) [RHEA:42580]

Sub-pathway: selenocysteinyl-tRNA(Sec) from L-seryl-tRNA(Sec) (bacterial route)
Step 1 of 1: L-seryl-tRNA(Sec) selenium transferase (EC 2.9.1.1). Genes: selA (GNH96_04845, A0A858Q692)
  L-seryl-tRNA(Sec) + selenophosphate + H(+) = L-selenocysteinyl-tRNA(Sec) + phosphate [RHEA:22728]

Pathway: selenocysteinyl-tRNA(Sec) biosynthesis (aminoacyl-trna biosynthesis) in Methylococcus geothermalis.
